Streptomycin biosynthesis - Enterobacter pasteurii
KEGG pathway ept00521
Organism: Enterobacter pasteurii (Prokaryotes > Bacteria > Enterobacteria > Enterobacter)
Derived from the reference map by orthology, which does not show that the pathway is active here.
Class: Metabolism > Biosynthesis of other secondary metabolites

dTDP-L-Rha biosynthesis, Glc-1P => dTDP-L-Rha (module M00793, partly present):
(1) D-Glucose 1-phosphate => dTDP-glucose. dTTP + D-Glucose 1-phosphate <=> Diphosphate + dTDP-glucose (R02328, EC 2.7.7.24). Catalysed by glucose-1-phosphate thymidylyltransferase: rfbA (HWQ17_21350).
(2) dTDP-glucose => dTDP-4-oxo-6-deoxy-D-glucose. dTDP-glucose <=> dTDP-4-oxo-6-deoxy-D-glucose + H2O (R06513, EC 4.2.1.46). Catalysed by dTDP-glucose 4,6-dehydratase: rfbB (HWQ17_21345).
(3) dTDP-4-oxo-6-deoxy-D-glucose => dTDP-4-dehydro-beta-L-rhamnose. Reaction R06514. No gene is listed for this step.
(4) dTDP-4-dehydro-beta-L-rhamnose => dTDP-L-rhamnose. Reaction R02777. No gene is listed for this step.

Further reactions:
- D-Glucose 1-phosphate <=> D-Glucose 6-phosphate (R08639, EC 5.4.2.2). Catalysed by phosphoglucomutase: pgm (HWQ17_06350).
- 1D-myo-Inositol 3-phosphate => myo-Inositol. 1D-myo-Inositol 3-phosphate + H2O <=> myo-Inositol + Orthophosphate (R01187, EC 3.1.3.25). Catalysed by myo-inositol-1(or 4)-monophosphatase: suhB (HWQ17_19385).
- myo-Inositol => 2,4,6/3,5-Pentahydroxycyclohexanone. myo-Inositol + NAD+ <=> 2,4,6/3,5-Pentahydroxycyclohexanone + NADH + H+ (R01183, EC 1.1.1.18). Catalysed by myo-inositol 2-dehydrogenase / D-chiro-inositol 1-dehydrogenase: iolG (HWQ17_19625).
- D-Glucose => D-Glucose 6-phosphate. ATP + D-Glucose <=> ADP + D-Glucose 6-phosphate (R00299, EC 2.7.1.2). Catalysed by glucokinase: glk (HWQ17_20055).
